# Carbohydrate metabolism > galactose metabolism > D-galactokinase

Organism: Quercus lobata
Source: MapMan bin assignment (PLAZA 5.0)

Genes assigned to this bin (1):
- GALK (Mevalonate/galactokinase family protein)

Identifier: 3.7.1
Parent bin: Carbohydrate metabolism > galactose metabolism
